Organism: Poecilia latipinna. Proteins placed by automatic annotation (unreviewed entries).

Sub-pathway: dopamine from L-tyrosine
Step 1 of 2: tyrosine 3-monooxygenase (EC 1.14.16.2). Genes: ENSPLAG00000003125.1 (A0A3B3V5Z4)
  (6R)-L-erythro-5,6,7,8-tetrahydrobiopterin + L-tyrosine + O2 = (4aS,6R)-4a-hydroxy-L-erythro-5,6,7,8-tetrahydrobiopterin + L-dopa [RHEA:18201]

Pathway: dopamine biosynthesis (catecholamine biosynthesis) in Poecilia latipinna.
